Glyoxylate cycle in Pseudomonas saudiphocaensis

Class: Carbohydrate metabolism. Proteins placed by automatic annotation (unreviewed entries).

Sub-pathway: (S)-malate from isocitrate
Step 2 of 2: malate synthase (EC 2.3.3.9). Genes: glcB (BN1079_02392, A0A078LUX1), glcB (BN1079_02021, A0A078LXR1)
  glyoxylate + acetyl-CoA + H2O = (S)-malate + CoA + H(+) [RHEA:18181]
